# MAPK signaling pathway - Oreochromis aureus (blue tilapia) (part 2 of 2)
KEGG pathway oau04010
Organism: Oreochromis aureus (blue tilapia) (Eukaryotes > Animals > Fishes > other Teleostei)
Projected from a reference pathway through KEGG orthologs, so not all of it need apply to this organism.

Genes:
  map3k9 (116315187): mitogen-activated protein kinase kinase kinase 9 [K04417; EC 2.7.11.25]
  map3k10 (116323631): mitogen-activated protein kinase kinase kinase 10 [K04418; EC 2.7.11.25]
  116335810: mitogen-activated protein kinase kinase kinase 11 [K04419; EC 2.7.11.25]
  map3k2 (116317140): mitogen-activated protein kinase kinase kinase 2 [K04420; EC 2.7.11.25]
  map3k3 (116309274): mitogen-activated protein kinase kinase kinase 3 [K04421; EC 2.7.11.25]
  map3k22 (116314455): mitogen-activated protein kinase kinase kinase 22 isoform X1 [K04421; EC 2.7.11.25]
  map3k13 (116335381): mitogen-activated protein kinase kinase kinase 13 [K04422; EC 2.7.11.25]
  map3k12 (116310922): mitogen-activated protein kinase kinase kinase 12 [K04423; EC 2.7.11.25]
  116320744: mitogen-activated protein kinase kinase kinase 12-like [K04423; EC 2.7.11.25]
  116316218: protein kinase Npk [K04424; EC 2.7.11.25]
  map3k20a (116322946): mitogen-activated protein kinase kinase kinase 20 [K04424; EC 2.7.11.25]
  map3k5 (116311419): mitogen-activated protein kinase kinase kinase 5 [K04426; EC 2.7.11.25]
  si:ch211-1i11.3 (116320920): mitogen-activated protein kinase kinase kinase 5 [K04426; EC 2.7.11.25]
  map3k7 (116321722): mitogen-activated protein kinase kinase kinase 7 isoform X1 [K04427; EC 2.7.11.25]
  116330303: mitogen-activated protein kinase kinase kinase 7-like [K04427; EC 2.7.11.25]
  map3k4 (116322740): mitogen-activated protein kinase kinase kinase 4 isoform X1 [K04428; EC 2.7.11.25]
  taok2a (116318628): serine/threonine-protein kinase TAO2 isoform X1 [K04429; EC 2.7.11.1]
  taok3b (116322523): serine/threonine-protein kinase TAO3 [K04429; EC 2.7.11.1]
  taok3a (116325881): serine/threonine-protein kinase TAO3 [K04429; EC 2.7.11.1]
  taok2b (116327629): serine/threonine-protein kinase TAO2 isoform X1 [K04429; EC 2.7.11.1]
  taok1b (116334029): serine/threonine-protein kinase TAO1 [K04429; EC 2.7.11.1]
  taok1a (116336028): serine/threonine-protein kinase TAO1 [K04429; EC 2.7.11.1]
  map2k4a (116314247): dual specificity mitogen-activated protein kinase kinase 4a isoform X1 [K04430; EC 2.7.12.2]
  map2k4b (116330889): dual specificity mitogen-activated protein kinase kinase 4b isoform X1 [K04430; EC 2.7.12.2]
  map2k7 (116310902): dual specificity mitogen-activated protein kinase kinase 7 isoform X1 [K04431; EC 2.7.12.2]
  116325201: dual specificity mitogen-activated protein kinase kinase 6 [K04433; EC 2.7.12.2]
  map2k6 (116328614): dual specificity mitogen-activated protein kinase kinase 6 [K04433; EC 2.7.12.2]
  116321469: mitogen-activated protein kinase 8 interacting protein 1 [K04434]
  mapk8ip1b (116329469): mitogen-activated protein kinase 8 interacting protein 1 [K04434]
  mapk8ip3 (116314570): mitogen-activated protein kinase 8 interacting protein 3 [K04436]
  116317143: filamin-B-like [K04437]
  flna (116326585): filamin-A isoform X1 [K04437]
  crk (116323713): adapter molecule crk [K04438]
  116326373: adapter molecule crk-like [K04438]
  crkl (116335173): crk-like protein [K04438]
  arrb1 (116314207): beta-arrestin [K04439]
  116318230: beta-arrestin [K04439]
  mapk8a (116319638): mitogen-activated protein kinase 8 isoform X1 [K04440; EC 2.7.11.24]
  mapk8b (116327319): mitogen-activated protein kinase 8 isoform X3 [K04440; EC 2.7.11.24]
  mapk9 (116329107): mitogen-activated protein kinase 9 isoform X1 [K04440; EC 2.7.11.24]
  mapk10 (116331794): mitogen-activated protein kinase 10 isoform X2 [K04440; EC 2.7.11.24]
  mapk14a (116309701): mitogen-activated protein kinase 14A isoform X1 [K04441; EC 2.7.11.24]
  mapk12a (116312555): mitogen-activated protein kinase 12 [K04441; EC 2.7.11.24]
  zgc:171775 (116315613): STKc_p38 domain-containing protein [K04441; EC 2.7.11.24]
  mapk13 (116317384): mitogen-activated protein kinase 13 [K04441; EC 2.7.11.24]
  mapk11 (116323199): mitogen-activated protein kinase 11 [K04441; EC 2.7.11.24]
  mapk12b (116323203): mitogen-activated protein kinase 12b [K04441; EC 2.7.11.24]
  mapk14b (116326502): mitogen-activated protein kinase 14B isoform X1 [K04441; EC 2.7.11.24]
  mapkapk5 (116310505): MAP kinase-activated protein kinase 5 [K04442; EC 2.7.11.1]
  mapkapk2a (116326443): MAP kinase-activated protein kinase 2 [K04443; EC 2.7.11.1]
  mapkapk3 (116327112): MAP kinase-activated protein kinase 3 [K04444; EC 2.7.11.1]
  116333887: MAP kinase-activated protein kinase 2-like isoform X1 [K04444; EC 2.7.11.1]
  rps6ka5 (116310317): ribosomal protein S6 kinase alpha-5 [K04445; EC 2.7.11.1]
  nfatc1 (116315340): nuclear factor of activated T-cells, cytoplasmic 1 [K04446]
  116326767: nuclear factor of activated T-cells, cytoplasmic 1-like [K04446]
  116314808: transcription factor AP-1 [K04448]
  jun (116331225): transcription factor AP-1 [K04448]
  june (116334108): transcription factor AP-1 [K04448]
  atf2 (116322969): cyclic AMP-dependent transcription factor ATF-2 [K04450]
  tp53 (116310388): cellular tumor antigen p53 isoform X1 [K04451]
  ddit3 (116320728): DNA damage-inducible transcript 3 [K04452]
  max (116312759): protein max isoform X1 [K04453]
  116322347: protein max-like [K04453]
  mef2cb (116317436): MADS-box transcription enhancer factor 2C [K04454]
  116329301: MADS-box transcription enhancer factor 2C [K04454]
  116322492: heat shock protein beta-1-like isoform X1 [K04455]
  hspb1 (116330771): heat shock protein beta-1 [K04455]
  116311852: RAC-beta serine/threonine-protein kinase-like isoform X1 [K04456; EC 2.7.11.1]
  akt2 (116313841): RAC-beta serine/threonine-protein kinase [K04456; EC 2.7.11.1]
  akt3b (116321465): RAC-gamma serine/threonine-protein kinase [K04456; EC 2.7.11.1]
  akt1 (116322356): RAC-alpha serine/threonine-protein kinase [K04456; EC 2.7.11.1]
  akt3a (116325758): RAC-gamma serine/threonine-protein kinase [K04456; EC 2.7.11.1]
  ppm1na (116314752): protein phosphatase, Mg2+/Mn2+ dependent, 1Na (putative) [K04457; EC 3.1.3.16]
  ppm1aa (116334691): protein phosphatase 1A isoform X2 [K04457; EC 3.1.3.16]
  116313629: receptor-type tyrosine-protein phosphatase R [K04458; EC 3.1.3.48]
  dusp5 (116310596): dual specificity protein phosphatase 5 [K04459; EC 3.1.3.16, 3.1.3.48]
  dusp2 (116310991): dual specificity protein phosphatase 2 [K04459; EC 3.1.3.16, 3.1.3.48]
  116313650: dual specificity protein phosphatase 7 [K04459; EC 3.1.3.16, 3.1.3.48]
  dusp16 (116313783): dual specificity protein phosphatase 16 [K04459; EC 3.1.3.16, 3.1.3.48]
  dusp4 (116324973): dual specificity protein phosphatase 4 [K04459; EC 3.1.3.16, 3.1.3.48]
  dusp8a (116327604): dual specificity protein phosphatase 8a isoform X1 [K04459; EC 3.1.3.16, 3.1.3.48]
  116331288: dual specificity protein phosphatase 7-like [K04459; EC 3.1.3.16, 3.1.3.48]
  si:ch211-195b15.8 (116332741): dual specificity protein phosphatase 16 [K04459; EC 3.1.3.16, 3.1.3.48]
  ppp5c (116320367): serine/threonine-protein phosphatase 5 [K04460; EC 3.1.3.16]
  ppm1ba (116325723): protein phosphatase 1B [K04461; EC 3.1.3.16]
  ppm1bb (116328789): protein phosphatase 1bb isoform X1 [K04461; EC 3.1.3.16]
  mecom (116330361): histone-lysine N-methyltransferase MECOM isoform X2 [K04462; EC 2.1.1.367]
  map2k5 (116324026): dual specificity mitogen-activated protein kinase kinase 5 [K04463; EC 2.7.12.2]
  mapk7 (116321897): mitogen-activated protein kinase 7 [K04464; EC 2.7.11.24]
  nr4a1 (116322044): nuclear receptor subfamily 4 group A member 1 [K04465]
  116329890: nuclear receptor subfamily 4 group A member 1 [K04465]
  map3k14a (116312492): mitogen-activated protein kinase kinase kinase 14 isoform X1 [K04466; EC 2.7.11.25]
  map3k14b (120441419): mitogen-activated protein kinase kinase kinase 14 [K04466; EC 2.7.11.25]
  116321245: inhibitor of nuclear factor kappa-B kinase subunit alpha-like [K04467; EC 2.7.11.10]
  116322782: inhibitor of nuclear factor kappa-B kinase subunit alpha-like [K04467; EC 2.7.11.10]
  nlk1 (116318621): nemo-like kinase, type 1 [K04468; EC 2.7.11.24]
  nlk2 (116323924): serine/threonine-protein kinase NLK [K04468; EC 2.7.11.24]
  nfkb2 (116312808): nuclear factor of kappa light polypeptide gene enhancer in B-cells 2 [K04469]
  116313583: interleukin-1 beta-like [K04519]
  116333631: interleukin-1 beta-like [K04519]
  insb (116315148): preproinsulin b [K04526]
  ins (116335737): insulin [K04526]
  insra (116313412): insulin receptor a [K04527; EC 2.7.10.1]
  insrb (116324903): insulin receptor b isoform X1 [K04527; EC 2.7.10.1]
  tgfbr1b (116326795): TGF-beta receptor type-1b [K04674; EC 2.7.11.30]
  myd88 (116314457): myeloid differentiation primary response protein MyD88 [K04729]
  irak1 (116335454): interleukin-1 receptor-associated kinase 1 [K04730; EC 2.7.11.1]
  irak4 (116332712): interleukin-1 receptor-associated kinase 4 isoform X1 [K04733; EC 2.7.11.1]
  rela (116335817): transcription factor p65 isoform X1 [K04735]
  cacna1bb (116319585): voltage-dependent calcium channel N type alpha-1B [K04849]
  cacna1ba (116334933): voltage-dependent calcium channel N type alpha-1B [K04849]
  cacna1c (116309817): voltage-dependent calcium channel L type alpha-1C [K04850]
  cacna1db (116324683): voltage-dependent L-type calcium channel subunit alpha-1D [K04851]
  cacna1da (116328943): calcium channel, voltage-dependent, L type, alpha 1D subunit, a [K04851]
  cacna1ea (116323155): voltage-dependent R-type calcium channel subunit alpha-1E isoform X2 [K04852]
  cacna1fa (116319501): voltage-dependent calcium channel L type alpha-1F [K04853]
  cacna1fb (116335447): voltage-dependent calcium channel L type alpha-1F [K04853]
  cacna1g (116327279): voltage-dependent calcium channel T type alpha-1G [K04854]
  cacna1ha (116333256): voltage-dependent calcium channel T type alpha-1H [K04855]
  116310224: voltage-dependent T-type calcium channel subunit alpha-1H-like isoform X2 [K04856]
  116317348: voltage-dependent T-type calcium channel subunit alpha-1I-like [K04856]
  116325819: voltage-dependent calcium channel L type alpha-1S [K04857]
  cacna2d1a (116309808): voltage-dependent calcium channel alpha-2/delta-1 [K04858]
  116318275: voltage-dependent calcium channel alpha-2/delta-1 [K04858]
  116313694: voltage-dependent calcium channel alpha-2/delta-2 [K04859]
  cacna2d2a (116334216): voltage-dependent calcium channel alpha-2/delta-2 [K04859]
  cacna2d3 (116328945): voltage-dependent calcium channel alpha-2/delta-3 [K04860]
  cacna2d3a (116330828): voltage-dependent calcium channel alpha-2/delta-3 [K04860]
  cacna2d4a (116309903): voltage-dependent calcium channel alpha-2/delta-4 [K04861]
  116325242: voltage-dependent calcium channel alpha-2/delta-4 [K04861]
  cacnb1 (116314374): voltage-dependent calcium channel beta-1 [K04862]
  cacnb2a (116314501): voltage-dependent calcium channel beta-2 [K04863]
  cacnb4a (116314771): voltage-dependent calcium channel beta-4 [K04865]
  cacnb2b (116316921): voltage-dependent calcium channel beta-4 [K04865]
  116327191: voltage-dependent calcium channel beta-4 [K04865]
  cacng1a (116311803): voltage-dependent calcium channel gamma-1 [K04866]
  cacng1b (116312628): voltage-dependent calcium channel gamma-1 [K04866]
  116329151: voltage-dependent calcium channel gamma-2 [K04867]
  cacng2a (116329189): voltage-dependent calcium channel gamma-2 [K04867]
  cacng3b (116311397): voltage-dependent calcium channel gamma-3 [K04868]
  cacng3a (116312393): voltage-dependent calcium channel gamma-3 [K04868]
  116311814: voltage-dependent calcium channel gamma-5 [K04870]
  cacng5b (116313081): voltage-dependent calcium channel gamma-5 [K04870]
  116311840: voltage-dependent calcium channel gamma-6 [K04871]
  cacng6b (116323860): voltage-dependent calcium channel gamma-6 [K04871]
  116311818: voltage-dependent calcium channel gamma-7 [K04872]
  cacng7b (116323736): voltage-dependent calcium channel gamma-7 [K04872]
  cacng8a (116311828): voltage-dependent calcium channel gamma-8 [K04873]
  cacng8b (116323859): voltage-dependent calcium channel gamma-8 [K04873]
  erbb2 (116335111): receptor tyrosine-protein kinase erbB-2 isoform X1 [K05083; EC 2.7.10.1]
  erbb3b (116325811): receptor tyrosine-protein kinase erbB-3b isoform X1 [K05084; EC 2.7.10.1]
  116333795: receptor tyrosine-protein kinase erbB-3-like isoform X1 [K05084; EC 2.7.10.1]
  116312076: receptor tyrosine-protein kinase erbB-4-like [K05085; EC 2.7.10.1]
  si:ch73-383l1.1 (116332215): receptor tyrosine-protein kinase erbB-4 [K05085; EC 2.7.10.1]
  116313500: insulin-like growth factor 1 receptor [K05087; EC 2.7.10.1]
  igf1rb (116325617): insulin-like growth factor 1b receptor isoform X1 [K05087; EC 2.7.10.1]
  pdgfrb (116329079): platelet-derived growth factor receptor beta [K05089; EC 2.7.10.1]
  116329738: platelet-derived growth factor receptor beta-like [K05089; EC 2.7.10.1]
  csf1ra (116329051): macrophage colony-stimulating factor 1 receptor isoform X1 [K05090; EC 2.7.10.1]
  116329742: macrophage colony-stimulating factor 1 receptor 2-like [K05090; EC 2.7.10.1]
  kitb (116326005): KIT proto-oncogene, receptor tyrosine kinase b isoform X1 [K05091; EC 2.7.10.1]
  kita (116331301): mast/stem cell growth factor receptor kita isoform X1 [K05091; EC 2.7.10.1]
  116312155: receptor-type tyrosine-protein kinase FLT3-like isoform X1 [K05092; EC 2.7.10.1]
  116314403: LOW QUALITY PROTEIN: receptor-type tyrosine-protein kinase FLT3-like [K05092; EC 2.7.10.1]
  120441727: receptor-type tyrosine-protein kinase FLT3-like [K05092; EC 2.7.10.1]
  si:ch211-167j9.5 (116311454): tyrosine kinase receptor Cad96Ca [K05093; EC 2.7.10.1]
  fgfr2 (116318595): fibroblast growth factor receptor 2 isoform X1 [K05093; EC 2.7.10.1]
  fgfr3 (116329031): fibroblast growth factor receptor 3 isoform X8 [K05094; EC 2.7.10.1]
  fgfr4 (116319020): fibroblast growth factor receptor 4 [K05095; EC 2.7.10.1]
  flt1 (116319752): vascular endothelial growth factor receptor 1 isoform X1 [K05096; EC 2.7.10.1]
  kdrl (116324255): vascular endothelial growth factor receptor kdr-like [K05096; EC 2.7.10.1]
  flt4 (116324570): vascular endothelial growth factor receptor 3 isoform X1 [K05097; EC 2.7.10.1]
  kdr (116331100): vascular endothelial growth factor receptor 2 isoform X1 [K05098; EC 2.7.10.1]
  met (116317475): hepatocyte growth factor receptor [K05099; EC 2.7.10.1]
  epha2b (116324474): ephrin type-A receptor 2 isoform X1 [K05103; EC 2.7.10.1]
  epha2a (116334199): ephrin type-A receptor 2a isoform X1 [K05103; EC 2.7.10.1]
  ret (116318763): proto-oncogene tyrosine-protein kinase receptor Ret isoform X1 [K05126; EC 2.7.10.1]
  vegfab (116309582): vascular endothelial growth factor Ab isoform X1 [K05448]
  vegfba (116317030): vascular endothelial growth factor B [K05448]
  vegfd (116311737): vascular endothelial growth factor C/D [K05449]
  116318492: vascular endothelial growth factor C/D [K05449]
  vegfc (116319282): vascular endothelial growth factor C/D [K05449]
  pdgfd (116323003): platelet-derived growth factor D isoform X2 [K05450]
  pdgfc (116334477): platelet-derived growth factor C [K05450]
  gdnfa (116322402): glial cell derived neurotrophic factor [K05452]
  116336438: glial cell derived neurotrophic factor [K05452]
  116315126: insulin-like growth factor 1 [K05459]
  igf1 (116325442): insulin-like growth factor 1 [K05459]
  hgfb (116318304): hepatocyte growth factor isoform X1 [K05460]
  hgfa (116335108): hepatocyte growth factor a isoform X2 [K05460]
  kitlga (116313996): kit ligand a [K05461]
  120434027: uncharacterized protein LOC120434027 [K05461]
  efna5b (116310529): ephrin-A5b isoform X1 [K05462]
  116313794: ephrin-A2-like [K05462]
  si:dkey-246i14.3 (116315674): ephrin-A4 [K05462]
  efna1b (116315730): ephrin-A1b [K05462]
  efna3b (116315743): ephrin-A3b [K05462]
  efna2a (116318154): ephrin-A2 isoform X1 [K05462]
  116319994: ephrin-A1-like isoform X1 [K05462]
  efna3a (116320016): ephrin-A3 [K05462]
  116324913: ephrin-A5b-like isoform X1 [K05462]
  angpt4 (116310165): angiopoietin 1 [K05465]
  angpt1 (116318938): angiopoietin 1 [K05465]
  angpt2b (116309565): angiopoietin 2 [K05466]
  angpt2a (116322768): angiopoietin 2 [K05466]
  cdc25b (116322081): M-phase inducer phosphatase 2 [K05866; EC 3.1.3.48]
  ppp3r1b (116316241): calcineurin subunit B type 1b [K06268]
  116324831: calcineurin subunit B type 1 [K06268]
  120437992: calcineurin subunit B type 1-like [K06268]
  ikbkb (116311015): inhibitor of nuclear factor kappa-B kinase subunit beta isoform X1 [K07209; EC 2.7.11.10]
  ikbkg (116325151): inhibitor of nuclear factor kappa-B kinase subunit gamma [K07210]
  zgc:55558 (116314581): zgc:55558 [K07827]
  kras (116335507): GTPase KRas isoform X3 [K07827]
  rras2 (116327189): ras-related protein R-Ras2 isoform X1 [K07830]
  rras (116332738): ras-related protein R-Ras isoform X1 [K07830]
  mrasa (116327855): ras-related protein M-Ras [K07831]
  116318207: ras-related protein Rap-1b [K07836]
  rac2 (116317352): ras-related C3 botulinum toxin substrate 2 [K07860]
  rac3b (116320085): ras-related C3 botulinum toxin substrate 3b [K07861]
  rapgef2b (116335306): Rap guanine nucleotide exchange factor 2 [K08018]
  nf1a (116309321): neurofibromin 1 [K08052]
  rasa2 (116330391): Ras GTPase-activating protein 2 [K08053]
  tgfa (116334242): transforming growth factor, alpha [K08774]
  araf (116316356): serine/threonine-protein kinase A-Raf [K08845; EC 2.7.11.1]
  areg (116310982): amphiregulin [K09782]
  116310981: epiregulin [K09784]
  rasgrf2b (116328383): Ras-specific guanine nucleotide-releasing factor 2 [K12326]
  rasgrf2a (116333628): Ras-specific guanine nucleotide-releasing factor 2 [K12326]
  116315508: RAS guanyl-releasing protein 2 [K12361]
  rasgrp3 (116333746): RAS guanyl-releasing protein 3 [K12362]
  tgfb1a (116320331): transforming growth factor, beta 1a [K13375]
  tgfb5 (116317211): transforming growth factor beta-2 proprotein [K13376]
  tgfb2 (116327679): transforming growth factor beta-2 proprotein [K13376]
  tgfb3 (116313325): transforming growth factor beta-3 proprotein [K13377]
  116314093: transforming growth factor beta-3 proprotein-like [K13377]
  igf2b (116328931): insulin-like growth factor 2b [K13769]
  116312169: cytosolic phospholipase A2 gamma-like isoform X1 [K16342; EC 3.1.1.4]
  116312178: cytosolic phospholipase A2 gamma-like isoform X1 [K16342; EC 3.1.1.4]
  pla2g4ab (116335050): cytosolic phospholipase A2 [K16342; EC 3.1.1.4]
  rps6ka4 (116323261): ribosomal protein S6 kinase alpha-4 [K16510; EC 2.7.11.1]
  116332192: placenta growth factor [K16859]
  pgfb (116335867): placenta growth factor [K16859]
  nfatc3a (116314686): nuclear factor of activated T-cells, cytoplasmic 3 [K17333]
  nfatc3b (116315097): nuclear factor of activated T-cells, cytoplasmic 3 [K17333]
  si:ch211-79m20.1 (116312594): uncharacterized protein si:ch211-79m20.1 [K17386]
  map3k21 (116325729): mitogen-activated protein kinase kinase kinase 21 isoform X1 [K17534; EC 2.7.11.25]
  116309962: dual specificity protein phosphatase 3-like [K17614; EC 3.1.3.16, 3.1.3.48]
  dusp3a (116323101): dual specificity protein phosphatase 3 [K17614; EC 3.1.3.16, 3.1.3.48]
  116327613: tyrosine-protein phosphatase non-receptor type 5 [K18018; EC 3.1.3.48]
  116310373: tyrosine-protein phosphatase non-receptor type 7 [K18019; EC 3.1.3.48]
  116309367: putative fibroblast growth factor 1 isoform X1 [K18496]
  fgf1a (116324528): putative fibroblast growth factor 1 isoform X1 [K18496]
  fgf2 (116322839): fibroblast growth factor 2 [K18497]
  prkcbb (116311412): protein kinase C beta type isoform X1 [K19662; EC 2.7.11.13]
  116312377: protein kinase C beta type-like isoform X1 [K19662; EC 2.7.11.13]
  prkcg (116323881): protein kinase C alpha type [K19663; EC 2.7.11.13]
  dusp10 (116312718): dual specificity protein phosphatase 10 [K20216; EC 3.1.3.16, 3.1.3.48]
  dusp1 (116324554): dual specificity protein phosphatase 1 [K21278; EC 3.1.3.16, 3.1.3.48]
  dusp6 (116317512): dual specificity protein phosphatase 6 [K21946; EC 3.1.3.16, 3.1.3.48]
  fgf23 (116334847): fibroblast growth factor 23 [K22428]
  116336273: fibroblast growth factor 23-like isoform X1 [K22428]
  fgf21 (116319856): fibroblast growth factor 21 [K22429]
  fgf19 (116332735): fibroblast growth factor 19 isoform X2 [K22603]
  116313454: neurturin [K25414]
  116314208: artemin [K25415]
  120440777: persephin [K25416]
